FHOD3
Organism: Homo sapiens
Evidence: text mining, prediction, high-throughput screens or automatic expansion of pathway diagrams; not curated as such by hand
Identifier: Q2V2M9
Protein name: FH1/FH2 domain-containing protein 3

Text-mined or predicted regulation:
1. AR (Androgen receptor) regulates transcription of FHOD3 [HTRIdb, ReMap, DoRothEA confidence D; PMID 20610535]
2. Transcription factors without a cited paper, each regulates transcription of FHOD3: ARNT, ASCL1, ATF4, BACH2, BATF, BCL11A, BRF2, CEBPB, DUX4, EBF1, ELF3, ERG, FOXO1, GRHL2, HNF1B, HOXB13, IRF4, KLF4, MAFG, MAFK, MAX, MEF2B, MYCN, NFIC, NFKB1, NFKB2, NME2, PBX3, POU2F2, POU4F2, POU5F1, PROX1, RBPJ, RELB, RUNX2, RUNX3, SIX2, SMAD3, SNAI2, SOX11, TBX21, TCF12, TERF1, TP63, XBP1, ZNF143, ZNF263, ZNF750 [ReMap, DoRothEA confidence D]; CEBPA, EGR1, ESR1, HNF4A, PRDM14, RUNX1, STAT1, TAL1 [PAZAR, DoRothEA confidence D]; CTCF, FOXA1, GATA2, SOX2, TFAP2C [PAZAR, ReMap, DoRothEA confidence B]; FOS, TP73 [HOCOMOCO, ReMap, DoRothEA confidence C]; GATA3 [JASPAR, PAZAR, ReMap, DoRothEA confidence B]; MITF [ARACNe-GTEx, ReMap, DoRothEA confidence C]; TP53 [HOCOMOCO, PAZAR, ReMap, DoRothEA confidence B]; VDR [JASPAR, ReMap, DoRothEA confidence C]